Inorganic Ion Transport and Metabolism in Pelagirhabdus alkalitolerans S5
Subsystem of EMBL GEMs Pelagirhabdus alkalitolerans S5, a genome-scale metabolic model of Pelagirhabdus alkalitolerans S5. It holds 21 reactions and 8 genes.
The model file names no subsystems; reactions are grouped by the subsystem or pathway that their identifiers have in BiGG, VMH, KEGG or MetaCyc, so a group may be only a fragment of its pathway.

reaction | equation | compartment | EC | gene rule | PMID
CD2tpp: Cadmium (+2) transport in via permease (no H+) | Cadmium [periplasm] => Cadmium [cytosol] | several | - | WP_090791931.1 | -
CLt3_2pp: Chloride transport out via proton antiport (2:1) (periplasm) | H+ [cytosol] + 2 Chloride [periplasm] => 2 Chloride [cytosol] + H+ [periplasm] | several | - | WP_090795001.1 | -
CU2tpp: Copper transport in via permease (no H+) | Cu2+ [periplasm] => Cu2+ [cytosol] | several | - | WP_090791931.1 | -
FE2abcpp: Iron (II) transport via ABC system (periplasm) | ATP [cytosol] + H2O [cytosol] + Fe2+ [periplasm] => ADP [cytosol] + Fe2+ [cytosol] + H+ [cytosol] + Phosphate [cytosol] | several | - | WP_090794244.1 | -
FE2tpp: Iron (+2) transport in via permease (no H+) | Fe2+ [periplasm] => Fe2+ [cytosol] | several | - | WP_090791931.1 | -
FEENTERabcpp: Fe-enterobactin transport via ABC system (periplasm) | ATP [cytosol] + H2O [cytosol] + Fe-enterobactin [periplasm] => ADP [cytosol] + Fe-enterobactin [cytosol] + H+ [cytosol] + Phosphate [cytosol] | several | 3.6.3.34 | - | -
FEENTERR1: Fe-enterobactin reduction (Fe(III)-unloading) | Flavin adenine dinucleotide reduced + 2 Fe-enterobactin => 2 Enterochelin + Flavin adenine dinucleotide oxidized + 2 Fe2+ + 2 H+ | cytosol | - | - | -
FEENTERtex: Enterochelin transport (secretion periplasm) | Enterochelin [periplasm] + H+ [periplasm] => H+ [cytosol] + Enterochelin [extracellular space] | several | - | - | -
Kt2pp: Potassium transport in via proton symport (periplasm) | H+ [periplasm] + Potassium [periplasm] => H+ [cytosol] + Potassium [cytosol] | several | - | WP_090794985.1 | -
MG2uabcpp: Magnesium (Mg+2) ABC transporter (ubtake, periplasm) | ATP [cytosol] + H2O [cytosol] + Magnesium [periplasm] => ADP [cytosol] + H+ [cytosol] + Magnesium [cytosol] + Phosphate [cytosol] | several | 3.6.3.2 | WP_090796880.1 or WP_090797341.1 | -
MN2tpp: Manganese transport in via permease (no H+) | Mn2+ [periplasm] => Mn2+ [cytosol] | several | - | WP_090791931.1 | -
NAt3pp: Sodium transport out via proton antiport (cytoplasm to periplasm) | Sodium [cytosol] + H+ [periplasm] => H+ [cytosol] + Sodium [periplasm] | several | - | WP_090796255.1 | -
NH4tpp: Ammonia reversible transport (periplasm) | Ammonium [periplasm] <=> Ammonium [cytosol] | several | - | none (spontaneous) | -
NO3t7pp: Nitrate transport in via nitrite antiport (periplasm) | Nitrite [cytosol] + Nitrate [periplasm] => Nitrate [cytosol] + Nitrite [periplasm] | several | - | - | -
SALCHS4FEabcpp: Salmochelin S4 Fe III transport via ABC system periplasm | ATP [cytosol] + H2O [cytosol] + Salmochelin-S4-Fe-III [periplasm] => ADP [cytosol] + H+ [cytosol] + Phosphate [cytosol] + Salmochelin-S4-Fe-III [cytosol] | several | - | - | -
SALCHS4FER1: Salmochelin S4 Fe III reduction Fe III unloading | Flavin adenine dinucleotide reduced + 2 Salmochelin-S4-Fe-III => Flavin adenine dinucleotide oxidized + 2 Fe2+ + 2 H+ + 2 Salmochelin-S4 | cytosol | - | - | -
SALCHS4tex: Salmochelin S4 transport secretion periplasm | H+ [periplasm] + Salmochelin-S4 [periplasm] => H+ [cytosol] + Salmochelin-S4 [extracellular space] | several | - | - | -
SO4t2pp: Sulfate transport in via proton symport (periplasm to cytoplasm) | H+ [periplasm] + Sulfate [periplasm] => H+ [cytosol] + Sulfate [cytosol] | several | - | - | -
ZN2tpp: Zinc transport in via permease (no H+) | Zinc [periplasm] => Zinc [cytosol] | several | - | WP_090791931.1 | -
COBALT2abcpp: Cobalt (Co+2) ABC transporter (periplasm) | ATP [cytosol] + Co2+ [cytosol] + H2O [cytosol] => ADP [cytosol] + H+ [cytosol] + Phosphate [cytosol] + Co2+ [periplasm] | several | - | WP_090792129.1 | -
COBALT2tpp: Cobalt transport in via permease (no H+) | Co2+ [periplasm] => Co2+ [cytosol] | several | - | WP_090791931.1 | -

Genes: WP_090791931.1, WP_090795001.1, WP_090792129.1, WP_090794244.1, WP_090794985.1, WP_090796880.1, WP_090797341.1, WP_090796255.1